7,8-dihydroneopterin triphosphate biosynthesis in Corynebacterium flavescens

Class: Cofactor biosynthesis. Proteins placed by automatic annotation (unreviewed entries).

Sub-pathway: 7,8-dihydroneopterin triphosphate from GTP
Step 1 of 1: GTP cyclohydrolase I (EC 3.5.4.16). Genes: folE (CFLV_11125, A0A1L7CQ11)
  GTP + H2O = 7,8-dihydroneopterin 3'-triphosphate + formate + H(+) [RHEA:17473]
